Amino acid metabolism > biosynthesis > aspartate family > aspartate-derived amino acids
Phyllostachys edulis, MapMan bin assignment (PLAZA 5.0)

Identifier: 4.1.2.2
Parent bin: Amino acid metabolism > biosynthesis > aspartate family
Child terms with annotated genes: Amino acid metabolism > biosynthesis > aspartate family > aspartate-derived amino acids > aspartate kinase (3); Amino acid metabolism > biosynthesis > aspartate family > aspartate-derived amino acids > aspartate-semialdehyde dehydrogenase (4); Amino acid metabolism > biosynthesis > aspartate family > aspartate-derived amino acids > lysine (17); Amino acid metabolism > biosynthesis > aspartate family > aspartate-derived amino acids > bifunctional homoserine dehydrogenase and aspartate kinase (3); Amino acid metabolism > biosynthesis > aspartate family > aspartate-derived amino acids > homoserine kinase (1); Amino acid metabolism > biosynthesis > aspartate family > aspartate-derived amino acids > methionine (42); Amino acid metabolism > biosynthesis > aspartate family > aspartate-derived amino acids > threonine (3); Amino acid metabolism > biosynthesis > aspartate family > aspartate-derived amino acids > isoleucine (30)

Amino acid metabolism > biosynthesis > aspartate family > aspartate-derived amino acids > aspartate kinase (3):
PH02Gene08385, PH02Gene12071, PH02Gene12500

Amino acid metabolism > biosynthesis > aspartate family > aspartate-derived amino acids > aspartate-semialdehyde dehydrogenase (4):
PH02Gene09787 PH02Gene18885 PH02Gene15793 PH02Gene18304

Amino acid metabolism > biosynthesis > aspartate family > aspartate-derived amino acids > lysine (17):
PH02Gene00019, PH02Gene11773, PH02Gene12344, PH02Gene14144, PH02Gene17635, PH02Gene21784, PH02Gene21785, PH02Gene24892, PH02Gene28238, PH02Gene28320, PH02Gene32170, PH02Gene32458, PH02Gene45894, PH02Gene46183, PH02Gene47773, PH02Gene48228, PH02Gene49230

Amino acid metabolism > biosynthesis > aspartate family > aspartate-derived amino acids > bifunctional homoserine dehydrogenase and aspartate kinase (3):
PH02Gene21626 PH02Gene32656 PH02Gene34142

Amino acid metabolism > biosynthesis > aspartate family > aspartate-derived amino acids > homoserine kinase (1):
- PH02Gene27916

Amino acid metabolism > biosynthesis > aspartate family > aspartate-derived amino acids > methionine (42):
- PH02Gene29054
- PH02Gene21526
- PH02Gene17739
- PH02Gene47112
- PH02Gene19829
- PH02Gene37242
- PH02Gene00364
- PH02Gene16949
- PH02Gene28925
- PH02Gene25745
- PH02Gene41514
- PH02Gene23027
- PH02Gene01123
- PH02Gene42555
- PH02Gene50911
- PH02Gene30325
- PH02Gene50672
- PH02Gene09167
- PH02Gene42561
- PH02Gene11750
- PH02Gene17738
- PH02Gene11649
- PH02Gene46228
- PH02Gene33707
- PH02Gene31571
- PH02Gene03551
- PH02Gene09222
- PH02Gene36501
- PH02Gene16950
- PH02Gene45828
- PH02Gene35440
- PH02Gene30479
- PH02Gene27569
- PH02Gene23020
- PH02Gene23028
- PH02Gene18052
- PH02Gene36607
- PH02Gene07429
- PH02Gene27756
- PH02Gene07739
- PH02Gene16947
- PH02Gene17107

Amino acid metabolism > biosynthesis > aspartate family > aspartate-derived amino acids > threonine (3):
PH02Gene42244, PH02Gene01450, PH02Gene21089

Amino acid metabolism > biosynthesis > aspartate family > aspartate-derived amino acids > isoleucine (30):
- PH02Gene48981
- PH02Gene10382
- PH02Gene47660
- PH02Gene48587
- PH02Gene34844
- PH02Gene01621
- PH02Gene37642
- PH02Gene19153
- PH02Gene06933
- PH02Gene34179
- PH02Gene39120
- PH02Gene34847
- PH02Gene34344
- PH02Gene02962
- PH02Gene14534
- PH02Gene38914
- PH02Gene21380
- PH02Gene33116
- PH02Gene04196
- PH02Gene17345
- PH02Gene18863
- PH02Gene16054
- PH02Gene26720
- PH02Gene30946
- PH02Gene27826
- PH02Gene46656
- PH02Gene28326
- PH02Gene46551
- PH02Gene34500
- PH02Gene22247
